One subsystem of Path2Models BMID000000141976, a genome-scale metabolic model of Streptomyces flavogriseus (strain ATCC 33331 / DSM 40990 / IAF-45CD): 45 reactions and 79 genes.
The model assigns no subsystems; reactions are grouped by the KEGG pathway of their KEGG reaction, so a group may be only a fragment of its pathway. Arrows are two-way because the pipeline did not curate directions.

1. GDP-L-fucose:NADP+ 4-oxidoreductase (3,5-epimerizing), EC 1.1.1.271
   H(+) + GDP-4-dehydro-6-deoxy-alpha-D-mannose(2-) + NADPH ⇌ GDP-beta-L-fucose(2-) + NADP(+)  (intracellular)
   Genes: Sfla_1353
   KEGG R05692

2. UDP-N-acetylmuramate:NADP+ oxidoreductase, EC 1.1.1.158
   H(+) + UDP-N-acetyl-3-O-(1-carboxylatovinyl)-alpha-D-glucosamine + NADPH ⇌ NADP(+) + UDP-N-acetyl-alpha-D-muramate  (intracellular)
   Genes: Sfla_2544 or MetaCyc_GI5Y_2562_MONOMER
   KEGG R03192

3. UDP-N-acetylmuramate:NADP+ oxidoreductase, EC 1.1.1.158
   H(+) + NADH(2-) + UDP-N-acetyl-3-O-(1-carboxylatovinyl)-alpha-D-glucosamine ⇌ UDP-N-acetyl-alpha-D-muramate + NAD(+)  (intracellular)
   Genes: Sfla_2544
   KEGG R03191

4. UDP-glucose:NAD+ 6-oxidoreductase, EC 1.1.1.22
   H2O + UDP-D-glucose(2-) + 2 NAD(+) ⇌ 3 H(+) + 2 NADH(2-) + UDP-alpha-D-glucuronate(3-)  (intracellular)
   Genes: Sfla_3850
   KEGG R00286

5. GDP-mannose 4,6-hydro-lyase (GDP-4-dehydro-6-deoxy-D-mannose-forming), EC 4.2.1.47
   H2O + GDP-4-dehydro-6-deoxy-alpha-D-mannose(2-) ⇌ GDP-alpha-D-mannose  (intracellular)
   Genes: Sfla_1354 or MetaCyc_GI5Y_1359_MONOMER
   KEGG R00888

6. GTP:alpha-D-mannose-1-phosphate guanylyltransferase, EC 2.7.7.13
   H(+) + GTP + alpha-D-mannose 1-phosphate(2-) ⇌ diphosphate(3-) + GDP-alpha-D-mannose  (intracellular)
   Genes: Sfla_3868 or Sfla_5480
   KEGG R00885

7. GDP:D-mannose-1-phosphate guanylyltransferase, EC 2.7.7.22
   H(+) + GDP-alpha-D-mannose + phosphate ⇌ H(+) + GDP(2-) + alpha-D-mannose 1-phosphate(2-)  (intracellular)
   Genes: Sfla_3868 or Sfla_5480
   KEGG R00883

8. D-mannose 6-phosphate 1,6-phosphomutase, EC 5.4.2.8
   alpha-D-mannose 1-phosphate(2-) ⇌ D-mannopyranose 6-phosphate(2-)  (intracellular)
   Genes: Sfla_2342 or Sfla_3879 or Sfla_5480 or MetaCyc_GI5Y_3932_MONOMER
   KEGG R01818

9. D-mannose-6-phosphate aldose-ketose-isomerase, EC 5.3.1.8
   beta-D-fructofuranose 6-phosphate(2-) ⇌ D-mannopyranose 6-phosphate(2-)  (intracellular)
   Genes: Sfla_3882 or MetaCyc_GI5Y_3935_MONOMER
   KEGG R00772, R01819

10. UTP:alpha-D-glucose-1-phosphate uridylyltransferase, EC 2.7.7.9
   H(+) + diphosphate(3-) + UDP-D-glucose(2-) ⇌ H(+) + UTP (3-) + alpha-D-glucose 1-phosphate(2-)  (intracellular)
   Genes: Sfla_3703 or MetaCyc_GI5Y_3753_MONOMER
   KEGG R00289

11. alpha-D-Glucose 1-phosphate 1,6-phosphomutase, EC 5.4.2.10, 5.4.2.2, 5.4.2.5, 5.4.2.6, 5.4.2.8
   alpha-D-glucose 6-phosphate(2-) ⇌ alpha-D-glucose 1-phosphate(2-)  (intracellular)
   Genes: Sfla_5973 or MetaCyc_GI5Y_2359_MONOMER or MetaCyc_GI5Y_3932_MONOMER or MetaCyc_GI5Y_6061_MONOMER
   KEGG R00959

12. UDP-glucose:alpha-D-galactose-1-phosphate uridylyltransferase, EC 2.7.7.12
   alpha-D-galactose 1-phosphate(2-) + UDP-D-glucose(2-) ⇌ alpha-D-glucose 1-phosphate(2-) + UDP-alpha-D-galactose  (intracellular)
   Genes: Sfla_3760 or MetaCyc_GI5Y_3811_MONOMER
   KEGG R00955

13. CTP:alpha-D-glucose-1-phosphate cytidylyltransferase, EC 2.7.7.33
   H(+) + diphosphate(3-) + CDP-D-glucose(2-) ⇌ H(+) + CTP(3-) + alpha-D-glucose 1-phosphate(2-)  (intracellular)
   KEGG R00956

14. CTP:N-acetylneuraminate cytidylyltransferase, EC 2.7.7.43
   H(+) + diphosphate(3-) + CMP-N-acetyl-beta-neuraminate ⇌ N-acetylneuraminate + CTP(3-)  (intracellular)
   Genes: Sfla_2376
   KEGG R01117

15. phosphoenolpyruvate:N-acetyl-D-mannosamine C-(1-carboxyvinyl)transferase (phosphate-hydrolysing, 2-carboxy-2-oxoethyl-forming), EC 2.5.1.56, 4.1.3.19
   H2O + N-acetyl-alpha-D-mannosamine + phosphoenolpyruvate ⇌ N-acetylneuraminate + phosphate  (intracellular)
   Genes: Sfla_2375
   KEGG R01804

16. CTP:N-glycoloylneuraminate cytidylyltransferase, EC 2.7.7.43
   H(+) + diphosphate(3-) + CMP-N-glycoloyl-beta-neuraminate(2-) ⇌ N-glycoloylneuraminate + CTP(3-)  (intracellular)
   Genes: Sfla_2376
   KEGG R04215

17. UDP-glucose 4-epimerase, EC 5.1.3.2
   UDP-D-glucose(2-) ⇌ UDP-alpha-D-galactose  (intracellular)
   Genes: Sfla_0656 or Sfla_3542 or Sfla_3761 or Sfla_4285 or Sfla_5951 or MetaCyc_GI5Y_659_MONOMER or MetaCyc_GI5Y_3812_MONOMER or MetaCyc_GI5Y_4351_MONOMER
   KEGG R00291

18. UTP:alpha-D-galactose-1-phosphate uridylyltransferase, EC 2.7.7.10
   H(+) + diphosphate(3-) + UDP-alpha-D-galactose ⇌ H(+) + UTP (3-) + alpha-D-galactose 1-phosphate(2-)  (intracellular)
   Genes: Sfla_3760 or MetaCyc_GI5Y_3811_MONOMER
   KEGG R00502

19. ATP:D-galactose 1-phosphotransferase, EC 2.7.1.6
   H(+) + alpha-D-galactose 1-phosphate(2-) + ADP ⇌ ATP + D-galactopyranose  (intracellular)
   Genes: Sfla_3762
   KEGG R01092

20. UTP:N-acetyl-alpha-D-glucosamine-1-phosphate uridylyltransferase, EC 2.7.7.23
   H(+) + diphosphate(3-) + UDP-N-acetyl-alpha-D-glucosamine(2-) ⇌ H(+) + UTP (3-) + N-acetyl-alpha-D-glucosamine 1-phosphate(2-)  (intracellular)
   Genes: Sfla_3775 or MetaCyc_GI5Y_3826_MONOMER
   KEGG R00416

21. Acetyl-CoA:D-glucosamine-1-phosphate N-acetyltransferase, EC 2.3.1.157
   H(+) + CoA + N-acetyl-alpha-D-glucosamine 1-phosphate(2-) ⇌ acetyl-CoA(4-) + alpha-D-glucosamine 1-phosphate(1-)  (intracellular)
   Genes: Sfla_3775 or MetaCyc_GI5Y_3826_MONOMER
   KEGG R05332

22. acetyl-CoA:D-glucosamine-6-phosphate N-acetyltransferase, EC 2.3.1.4
   H(+) + CoA + N-acetyl-D-glucosamine 6-phosphate ⇌ acetyl-CoA(4-) + 2-ammonio-2-deoxy-D-glucopyranose 6-phosphate(1-)  (intracellular)
   Genes: Sfla_2801
   KEGG R02058

23. L-glutamine:D-fructose-6-phosphate isomerase (deaminating), EC 2.6.1.16
   L-glutamine zwitterion + beta-D-fructofuranose 6-phosphate(2-) ⇌ 2-ammonio-2-deoxy-D-glucopyranose 6-phosphate(1-) + L-glutamate  (intracellular)
   Genes: Sfla_2483 or Sfla_4102 or Sfla_0923 or Sfla_2053 or MetaCyc_GI5Y_2500_MONOMER or MetaCyc_GI5Y_4165_MONOMER
   KEGG R00768

24. D-glucosamine-6-phosphate aminohydrolase (ketol isomerizing), EC 3.5.99.6
   H2O + 2-ammonio-2-deoxy-D-glucopyranose 6-phosphate(1-) ⇌ NH4(+) + beta-D-fructofuranose 6-phosphate(2-)  (intracellular)
   Genes: Sfla_2053 or Sfla_0923 or Sfla_2483 or Sfla_4102 or MetaCyc_GI5Y_2068_MONOMER
   KEGG R00765

25. alpha-D-Glucose 6-phosphate ketol-isomerase, EC 5.3.1.9
   beta-D-fructofuranose 6-phosphate(2-) ⇌ alpha-D-glucose 6-phosphate(2-)  (intracellular)
   Genes: Sfla_4884 or MetaCyc_GI5Y_4958_MONOMER
   KEGG R02740

26. Protein-N(pai)-phosphohistidine:sugar N(pai)-phosphotransferase, EC 2.7.1.69
   2 H(+) + alpha-D-glucose 6-phosphate(2-) + Protein histidine ⇌ D-glucopyranose + Protein N(pi)-phospho-L-histidine  (intracellular)
   Genes: Sfla_5478 or Sfla_5687
   KEGG R02738

27. Protein-N(pai)-phosphohistidine:sugar N(pai)-phosphotransferase, EC 2.7.1.69
   2 H(+) + N-acetyl-beta-muramate 6-phosphate + Protein histidine ⇌ N-acetylmuramate + Protein N(pi)-phospho-L-histidine  (intracellular)
   Genes: Sfla_5478
   KEGG R08559

28. Protein-N(pai)-phosphohistidine:sugar N(pai)-phosphotransferase, EC 2.7.1.69
   2 H(+) + N-acetyl-D-glucosamine 6-phosphate + Protein histidine ⇌ N-acetyl-D-glucosamine + Protein N(pi)-phospho-L-histidine  (intracellular)
   Genes: Sfla_3992
   KEGG R05199

29. chitobiose N-acetylglucosaminohydrolase, EC 3.2.1.52
   N,N'-diacetylchitobiose + H2O ⇌ 2 N-acetyl-D-glucosamine  (intracellular)
   Genes: Sfla_1061 or Sfla_2054 or Sfla_2388 or Sfla_3951 or Sfla_4148 or MetaCyc_GI5Y_1066_MONOMER or MetaCyc_GI5Y_1453_MONOMER or MetaCyc_GI5Y_4008_MONOMER
   KEGG R00022, R06141

30. D-Mannitol:NAD+ 2-oxidoreductase, EC 3.2.1.14
   H2O + chitin ⇌ N-acetyl-D-glucosamine + chitin  (intracellular)
   Genes: Sfla_1949 or Sfla_2201 or Sfla_5444
   KEGG R01206, R06081

31. [1,4-(N-Acetyl-beta-D-glucosaminyl)]n glycanohydrolase, EC 3.2.1.14
   H2O + chitin ⇌ N-acetyl-D-glucosaminide + chitin  (intracellular)
   Genes: Sfla_1949 or Sfla_2201 or Sfla_5444
   KEGG R02334, R06082

32. ATP:alpha-D-glucose 6-phosphotransferase, EC 2.7.1.1, 2.7.1.2
   H(+) + alpha-D-glucose 6-phosphate(2-) + ADP ⇌ ATP + alpha-D-glucose  (intracellular)
   Genes: Sfla_1012 or Sfla_1124 or Sfla_2800 or Sfla_4692 or Sfla_5761 or Sfla_2214
   KEGG R01786

33. Polyphosphate:D-glucose 6-phosphotransferase, EC 2.7.1.63
   an oligophosphate + alpha-D-glucose ⇌ an oligophosphate + alpha-D-glucose 6-phosphate(2-)  (intracellular)
   Genes: Sfla_2214 or Sfla_1012 or Sfla_1124 or Sfla_2800 or Sfla_4692 or Sfla_5761
   KEGG R02189

34. ATP:D-fructose 6-phosphotransferase, EC 2.7.1.1, 2.7.1.4
   H(+) + ADP + beta-D-fructofuranose 6-phosphate(2-) ⇌ beta-D-fructofuranose + ATP  (intracellular)
   Genes: Sfla_5879 or Sfla_5924
   KEGG R00760, R00867

35. N-Acetyl-D-glucosamine-6-phosphate amidohydrolase, EC 3.5.1.25
   H2O + N-acetyl-D-glucosamine 6-phosphate ⇌ acetate + 2-ammonio-2-deoxy-D-glucopyranose 6-phosphate(1-)  (intracellular)
   Genes: Sfla_2801 or MetaCyc_GI5Y_2822_MONOMER
   KEGG R02059

36. D-Glucosamine 1-phosphate 1,6-phosphomutase, EC 5.4.2.10, 5.4.2.2
   alpha-D-glucosamine 1-phosphate(1-) ⇌ 2-ammonio-2-deoxy-D-glucopyranose 6-phosphate(1-)  (intracellular)
   Genes: Sfla_2488 or MetaCyc_GI5Y_2505_MONOMER
   KEGG R02060

37. UDP-N-acetyl-D-glucosamine 2-epimerase, EC 3.2.1.-, 3.2.1.183, 5.1.3.14
   H2O + UDP-N-acetyl-alpha-D-glucosamine(2-) ⇌ H(+) + UDP + N-acetyl-alpha-D-mannosamine  (intracellular)
   Genes: Sfla_4288 or MetaCyc_GI5Y_4354_MONOMER
   KEGG R00414

38. ATP:N-acyl-D-mannosamine 6-phosphotransferase, EC 2.7.1.59, 2.7.1.60
   H(+) + N-acetyl-D-mannosamine-6-phosphate + ADP ⇌ ATP + N-acetyl-alpha-D-mannosamine  (intracellular)
   Genes: MetaCyc_GI5Y_1129_MONOMER
   KEGG R02705

39. UDP-N-acetyl-D-glucosamine 2-epimerase, EC 5.1.3.14
   UDP-N-acetyl-alpha-D-glucosamine(2-) ⇌ UDP-N-acetyl-alpha-D-mannosamine  (intracellular)
   Genes: Sfla_4288 or MetaCyc_GI5Y_4354_MONOMER
   KEGG R00420

40. Phosphoenolpyruvate:UDP-N-acetyl-D-glucosamine 1-carboxyvinyl-transferase, EC 2.5.1.7
   UDP-N-acetyl-alpha-D-glucosamine(2-) + phosphoenolpyruvate ⇌ UDP-N-acetyl-3-O-(1-carboxylatovinyl)-alpha-D-glucosamine + phosphate  (intracellular)
   Genes: Sfla_1254 or Sfla_3945 or MetaCyc_GI5Y_4002_MONOMER
   KEGG R00660

41. N-Acetyl-D-glucosamine 6-phosphate 2-epimerase, EC 5.1.3.9
   N-acetyl-D-glucosamine 6-phosphate ⇌ N-acetyl-D-mannosamine-6-phosphate  (intracellular)
   Genes: Sfla_1125 or MetaCyc_GI5Y_1130_MONOMER
   KEGG R02087

42. phosphoenolpyruvate:N-acetyl-D-mannosamine-6-phosphate C-(1-carboxyvinyl)transferase (phosphate-hydrolysing, 2-carboxy-2-oxoethyl-forming), EC 2.5.1.56, 2.5.1.57
   N-acetyl-D-mannosamine-6-phosphate + H2O + phosphoenolpyruvate ⇌ N-acetylneuraminate-9-phosphate + phosphate  (intracellular)
   Genes: Sfla_2375
   KEGG R04435

43. N-acetylmuramate 6-phosphate hydro-lyase (N-acetyl-D-glucosamine 6-phosphate forming), EC 4.2.1.126
   (R)-lactate + N-acetyl-D-glucosamine 6-phosphate ⇌ N-acetyl-beta-muramate 6-phosphate + H2O  (intracellular)
   Genes: Sfla_2774
   KEGG R08555

44. Chitosan N-acetylglucosaminohydrolase, EC 3.2.1.132
   H2O + chitosan ⇌ D-glucosaminide + chitosan  (intracellular)
   Genes: Sfla_1048
   KEGG R02833

45. alpha-L-arabinan arabinofuranohydrolase, EC 3.2.1.55
   H2O + Arabinan ⇌ L-arabinopyranose + Arabinan  (intracellular)
   Genes: Sfla_4415
   KEGG R01762

Genes: Sfla_5478, Sfla_5687, Sfla_4884, MetaCyc_GI5Y_4958_MONOMER, Sfla_5973, MetaCyc_GI5Y_2359_MONOMER, MetaCyc_GI5Y_3932_MONOMER, MetaCyc_GI5Y_6061_MONOMER, Sfla_1012, Sfla_1124, Sfla_2800, Sfla_4692, Sfla_5761, Sfla_2214, Sfla_3703, MetaCyc_GI5Y_3753_MONOMER, Sfla_3850, Sfla_5879, Sfla_5924, Sfla_3882, MetaCyc_GI5Y_3935_MONOMER, Sfla_2342, Sfla_3879, Sfla_5480, Sfla_1353, Sfla_1354, MetaCyc_GI5Y_1359_MONOMER, Sfla_3868, Sfla_0656, Sfla_3542, Sfla_3761, Sfla_4285, Sfla_5951, MetaCyc_GI5Y_659_MONOMER, MetaCyc_GI5Y_3812_MONOMER, MetaCyc_GI5Y_4351_MONOMER, Sfla_3760, MetaCyc_GI5Y_3811_MONOMER, Sfla_3762, Sfla_2483, Sfla_4102, Sfla_0923, Sfla_2053, MetaCyc_GI5Y_2500_MONOMER, MetaCyc_GI5Y_4165_MONOMER, Sfla_3775, MetaCyc_GI5Y_3826_MONOMER, Sfla_4288, MetaCyc_GI5Y_4354_MONOMER, Sfla_2376, MetaCyc_GI5Y_2068_MONOMER, Sfla_2801, MetaCyc_GI5Y_2822_MONOMER, Sfla_2488, MetaCyc_GI5Y_2505_MONOMER, Sfla_1254, Sfla_3945, MetaCyc_GI5Y_4002_MONOMER, Sfla_2544, MetaCyc_GI5Y_2562_MONOMER, Sfla_2375, Sfla_1125, MetaCyc_GI5Y_1130_MONOMER, Sfla_2774, Sfla_1061, Sfla_2054, Sfla_2388, Sfla_3951, Sfla_4148, MetaCyc_GI5Y_1066_MONOMER, MetaCyc_GI5Y_1453_MONOMER, MetaCyc_GI5Y_4008_MONOMER, Sfla_1949, Sfla_2201, Sfla_5444, Sfla_1048, Sfla_3992, Sfla_4415, MetaCyc_GI5Y_1129_MONOMER

Subsystem: Amino sugar and nucleotide sugar metabolism